Organism: Zostera marina
Source: MapMan bin assignment (PLAZA 5.0)

Genes assigned to this bin (14):
Zosma04g00780, Zosma04g23370, Zosma02g12950, Zosma04g00790, Zosma05g27420, Zosma04g00810, Zosma04g03420, Zosma06g15030, Zosma05g32440, Zosma05g24740, Zosma05g27390, Zosma05g05780, Zosma01g05480, Zosma03g27420

MapMan bin: Cell wall organisation > pectin > modification and degradation > pectate lyase
Identifier: 21.3.5.2
Parent bin: Cell wall organisation > pectin > modification and degradation
